# Virion - Ebolavirus, Lyssavirus and Morbillivirus - Talpa occidentalis (Iberian mole)
KEGG pathway tod03265
Organism: Talpa occidentalis (Iberian mole) (Eukaryotes > Animals > Mammals > Eulipotyphla)
Genes are placed on KEGG's reference pathway by orthology. The organism may not use every step.
Class: Genetic Information Processing > Information processing in viruses

## Genes
NGFR (119230893): tumor necrosis factor receptor superfamily member 16 [K02583]
119234696: membrane cofactor protein [K04007]
CHRNA1 (119255157): acetylcholine receptor subunit alpha [K04803]
NCAM1 (119240376): neural cell adhesion molecule [K06491]
NCAM2 (119257123): neural cell adhesion molecule [K06491]
SLAMF1 (119240099): signaling lymphocytic activation molecule family member 1 [K06536]
119240351: CD209 antigen-like [K06563]
NECTIN4 (119241386): poliovirus receptor-related 4 [K06593]
119231720: asialoglycoprotein receptor 1 [K10063]
NPC1 (119243136): NPC intracellular cholesterol transporter 1 [K12385]
FCGR2B (119241334): low affinity immunoglobulin gamma Fc receptor II-b [K12560]
